# Non-small cell lung cancer - Camelus bactrianus (Bactrian camel)
KEGG pathway cbai05223
Organism: Camelus bactrianus (Bactrian camel) (Eukaryotes > Animals > Mammals > Artiodactyla)
Derived from the reference map by orthology, which does not show that the pathway is active here.
Class: Human Diseases > Cancer: specific types

Interactions and regulation (reference wiring, genes placed by orthology):
* Key: -> activation, -| inhibition, => induced expression, =| repressed expression, --- binding, -+- dissociation, ..> indirect effect, -/- lost interaction, ... state change.
* Retinoate/9-cis-Retinoic acid -/- the complex of RARB + RXRA group (RXRA, RXRB, RXRG, 105068615 [RXRA])
* the complex of RASSF1 + RASSF5 -/- STK4
* the complex of CDK4/CDK6 + CCND1 phosphorylates RB1
* KRAS -> RASSF1; PIK3CA group (PIK3CA, PIK3CB, PIK3CD, PIK3R1, PIK3R3, PIK3R2); BRAF/RAF1/ARAF
* RASSF1 --- RASSF5
* RASSF1 -/- CCND1
* PIK3CA group -> Phosphatidylinositol-3,4,5-trisphosphate
* Phosphatidylinositol-3,4,5-trisphosphate -> AKT2/AKT1/AKT3; PDPK1
* PDPK1 -> AKT2/AKT1/AKT3 (phosphorylation)
* AKT2/AKT1/AKT3 -| BAD; CASP9; FOXO3 (phosphorylation)
* BRAF/RAF1/ARAF -> MAP2K1/MAP2K2 (phosphorylation)
* MAP2K1/MAP2K2 -> MAPK1/MAPK3 (phosphorylation)
* MAPK1/MAPK3 => CCND1
* E2F1/E2F2/E2F3 -+- RB1
* EGF -> EGFR; ERBB2
* ERBB2 -> GRB2; PIK3CA/PIK3CB/PIK3CD
* ERBB2 -> PLCG1/PLCG2 (phosphorylation)
* GRB2 -> SOS2/SOS1
* SOS2/SOS1 -> HRAS/KRAS/NRAS
* HRAS/KRAS/NRAS -> BRAF/RAF1/ARAF
* PLCG1/PLCG2 -> Calcium cation; Diacylglycerol
* Diacylglycerol -> PRKCA/PRKCB/PRKCG
* PRKCA/PRKCB/PRKCG -> BRAF/RAF1/ARAF
* Calcium cation -> PRKCA/PRKCB/PRKCG
* PIK3CA/PIK3CB/PIK3CD -> Phosphatidylinositol-3,4,5-trisphosphate
* EGFR -> GRB2; PIK3CA/PIK3CB/PIK3CD
* EGFR -> PLCG1/PLCG2 (phosphorylation)
* TGFA -> EGFR; ERBB2
* HGF -> MET
* MET -> GRB2; PIK3CA/PIK3CB/PIK3CD
* TP53 -/- CDKN1A; GADD45G/GADD45A/GADD45B; BAX; BAK1; DDB2; POLK
* EML4/ALK -> PIK3CA/PIK3CB/PIK3CD; JAK3
* EML4/ALK -> HRAS/KRAS/NRAS (indirect effect)
* JAK3 -> STAT3/STAT5A/STAT5B (phosphorylation)
* KIF5A group (KIF5A, KIF5C, KIF5B, RET) is linked to HRAS/KRAS/NRAS (relation type not given)

Genes:
* PIK3CA (105063312): LOW QUALITY PROTEIN: phosphatidylinositol 4,5-bisphosphate 3-kinase catalytic subunit alpha isoform [K00922; EC 2.7.1.153]
* PIK3CB (105066839): LOW QUALITY PROTEIN: phosphatidylinositol 4,5-bisphosphate 3-kinase catalytic subunit beta isoform [K00922; EC 2.7.1.153]
* PIK3CD (105071167): LOW QUALITY PROTEIN: phosphatidylinositol 4,5-bisphosphate 3-kinase catalytic subunit delta isoform [K00922; EC 2.7.1.153]
* PLCG1 (105071939): 1-phosphatidylinositol 4,5-bisphosphate phosphodiesterase gamma-1 [K01116; EC 3.1.4.11]
* FHIT (105079550): bis(5'-adenosyl)-triphosphatase isoform X1 [K01522; EC 3.6.1.29]
* CDK4 (105062140): cyclin-dependent kinase 4 [K02089; EC 2.7.11.22]
* CDK6 (105083000): cyclin-dependent kinase 6 [K02091; EC 2.7.11.22]
* BAD (105070634): bcl2-associated agonist of cell death isoform X1 [K02158]
* BAX (105062612): apoptosis regulator BAX isoform X1 [K02159]
* PIK3R1 (105064416): phosphatidylinositol 3-kinase regulatory subunit alpha [K02649]
* PIK3R3 (105065663): phosphatidylinositol 3-kinase regulatory subunit gamma [K02649]
* PIK3R2 (105082679): phosphatidylinositol 3-kinase regulatory subunit beta [K02649]
* PRKCA (105063941): protein kinase C alpha type [K02677; EC 2.7.11.13]
* HRAS (105069943): GTPase HRas isoform X1 [K02833]
* SOS2 (105078489): son of sevenless homolog 2 [K03099]
* SOS1 (105078987): son of sevenless homolog 1 [K03099]
* POLK (105064372): DNA polymerase kappa [K03511; EC 2.7.7.7]
* EGF (105067960): pro-epidermal growth factor isoform X1 [K04357]
* EGFR (105067674): epidermal growth factor receptor [K04361; EC 2.7.10.1]
* GRB2 (105065653): growth factor receptor-bound protein 2 [K04364]
* BRAF (105063019): serine/threonine-protein kinase B-raf [K04365; EC 2.7.11.1]
* RAF1 (105067475): RAF proto-oncogene serine/threonine-protein kinase isoform X1 [K04366; EC 2.7.11.1]
* MAP2K1 (105069422): dual specificity mitogen-activated protein kinase kinase 1 [K04368; EC 2.7.12.2]
* MAP2K2 (105078209): dual specificity mitogen-activated protein kinase kinase 2 [K04369; EC 2.7.12.2]
* MAPK1 (105069349): mitogen-activated protein kinase 1 [K04371; EC 2.7.11.24]
* MAPK3 (105082839): mitogen-activated protein kinase 3 [K04371; EC 2.7.11.24]
* CASP9 (105070945): caspase-9 [K04399; EC 3.4.22.62]
* GADD45G (105065425): growth arrest and DNA damage-inducible protein GADD45 gamma [K04402]
* GADD45A (105075552): growth arrest and DNA damage-inducible protein GADD45 alpha [K04402]
* GADD45B (105078165): growth arrest and DNA damage-inducible protein GADD45 beta [K04402]
* STK4 (105071910): serine/threonine-protein kinase 4 [K04411]
* TP53 (105077515): cellular tumor antigen p53 [K04451]
* AKT2 (105062855): RAC-beta serine/threonine-protein kinase [K04456; EC 2.7.11.1]
* AKT1 (105079975): RAC-alpha serine/threonine-protein kinase [K04456; EC 2.7.11.1]
* AKT3 (105083596): RAC-gamma serine/threonine-protein kinase [K04456; EC 2.7.11.1]
* CCND1 (105070367): G1/S-specific cyclin-D1 [K04503]
* STAT3 (105080116): signal transducer and activator of transcription 3 [K04692]
* ERBB2 (105073259): LOW QUALITY PROTEIN: receptor tyrosine-protein kinase erbB-2 [K05083; EC 2.7.10.1]
* MET (105063149): hepatocyte growth factor receptor [K05099; EC 2.7.10.1]
* ALK (105063892): ALK tyrosine kinase receptor [K05119; EC 2.7.10.1]
* RET (105072689): proto-oncogene tyrosine-protein kinase receptor Ret [K05126; EC 2.7.10.1]
* HGF (105062379): hepatocyte growth factor isoform X1 [K05460]
* PLCG2 (105078942): 1-phosphatidylinositol 4,5-bisphosphate phosphodiesterase gamma-2 isoform X1 [K05859; EC 3.1.4.11]
* PDPK1 (105064838): 3-phosphoinositide-dependent protein kinase 1 [K06276; EC 2.7.11.1]
* RB1 (105066145): retinoblastoma-associated protein [K06618]
* E2F3 (105061681): transcription factor E2F3 [K06620]
* CDKN1A (105064166): cyclin-dependent kinase inhibitor 1 [K06625]
* KRAS (105062297): GTPase KRas [K07827]
* NRAS (105079555): GTPase NRas [K07828]
* RASSF5 (105075431): ras association domain-containing protein 5 [K08015]
* RXRA (105068579): retinoic acid receptor RXR-alpha [K08524]
* 105068615: uncharacterized protein LOC105068615 [K08524]
* RXRB (105064232): retinoic acid receptor RXR-beta [K08525]
* RXRG (105068045): retinoic acid receptor RXR-gamma isoform X1 [K08526]
* RARB (105063275): retinoic acid receptor beta isoform X1 [K08528]
* TGFA (105075786): protransforming growth factor alpha [K08774]
* ARAF (105079376): LOW QUALITY PROTEIN: serine/threonine-protein kinase A-Raf [K08845; EC 2.7.11.1]
* E2F2 (105071122): transcription factor E2F2 [K09389]
* FOXO3 (105077103): forkhead box protein O3 [K09408]
* RASSF1 (105080224): ras association domain-containing protein 1 [K09850]
* DDB2 (105076453): LOW QUALITY PROTEIN: DNA damage-binding protein 2 [K10140]
* KIF5A (105062132): kinesin heavy chain isoform 5A isoform X1 [K10396; EC 5.6.1.3]
* KIF5C (105065200): kinesin heavy chain isoform 5C [K10396; EC 5.6.1.3]
* KIF5B (105071801): kinesin-1 heavy chain [K10396; EC 5.6.1.3]
* JAK3 (105082560): tyrosine-protein kinase JAK3 [K11218; EC 2.7.10.2]
* STAT5A (105080117): signal transducer and activator of transcription 5A [K11223]
* STAT5B (105080118): signal transducer and activator of transcription 5B isoform X1 [K11224]
* BAK1 (105064215): bcl-2 homologous antagonist/killer isoform X1 [K14021]
* EML4 (105078997): echinoderm microtubule-associated protein-like 4 isoform X1 [K15420]
* E2F1 (105073627): transcription factor E2F1 [K17454]
* PRKCB (105073669): LOW QUALITY PROTEIN: protein kinase C beta type [K19662; EC 2.7.11.13]
* PRKCG (105074322): protein kinase C gamma type [K19663; EC 2.7.11.13]
